Thiamine diphosphate biosynthesis in Halonotius pteroides

Class: Cofactor biosynthesis. Proteins placed by automatic annotation (unreviewed entries).

Sub-pathway: 4-methyl-5-(2-phosphoethyl)-thiazole from 5-(2-hydroxyethyl)-4-methylthiazole
Step 1 of 1: hydroxyethylthiazole kinase (EC 2.7.1.50). Genes: thiM (DP106_10335, A0A3A6QCS4)
  5-(2-hydroxyethyl)-4-methylthiazole + ATP = 4-methyl-5-(2-phosphooxyethyl)-thiazole + ADP + H(+) [RHEA:24212]

Sub-pathway: thiamine phosphate from 4-amino-2-methyl-5-diphosphomethylpyrimidine and 4-methyl-5-(2-phosphoethyl)-thiazole
Step 1 of 1: thiamine phosphate synthase (EC 2.5.1.3). Genes: thiE (DP106_10330, A0A3A6Q417)
  2-[(2R,5Z)-2-carboxy-4-methylthiazol-5(2H)-ylidene]ethyl phosphate + 4-amino-2-methyl-5-(diphosphooxymethyl)pyrimidine + 2 H(+) = thiamine phosphate + CO2 + diphosphate [RHEA:47844]
  4-methyl-5-(2-phosphooxyethyl)-thiazole + 4-amino-2-methyl-5-(diphosphooxymethyl)pyrimidine + H(+) = thiamine phosphate + diphosphate [RHEA:22328]
  2-(2-carboxy-4-methylthiazol-5-yl)ethyl phosphate + 4-amino-2-methyl-5-(diphosphooxymethyl)pyrimidine + 2 H(+) = thiamine phosphate + CO2 + diphosphate [RHEA:47848]

Sub-pathway: thiamine diphosphate from thiamine phosphate
Step 1 of 1: thiamine-phosphate kinase (EC 2.7.4.16). Genes: thiL (DP106_07430, A0A3A6QAF4)
  thiamine phosphate + ATP = thiamine diphosphate + ADP [RHEA:15913]

Not placed at a step:
Member: sulfide-dependent adenosine diphosphate thiazole synthase (EC 2.4.2.59). Genes: thi4 (DP106_03850, A0A3A6QCV5)
  hydrogen sulfide + glycine + NAD(+) = ADP-5-ethyl-4-methylthiazole-2-carboxylate + nicotinamide + 3 H2O + H(+) [RHEA:55704]
